A KEGG organism pathway
Organism: Weissella confusa (Prokaryotes > Bacteria > Bacilli > Weissella)
Genes are placed on KEGG's reference pathway by orthology. The organism may not use every step.

Genes:
- C6P13_00495: 3'-5' exonuclease [K02342; EC 2.7.7.7]
- C6P13_07875: exonuclease [K02342; EC 2.7.7.7]
- C6P13_06465: DNA polymerase III subunit alpha [K02337; EC 2.7.7.7]
- C6P13_08700: PolC-type DNA polymerase III [K03763; EC 2.7.7.7]
- C6P13_01385: DNA polymerase III subunit gamma/tau [K02343; EC 2.7.7.7]
- holB (C6P13_01420): DNA polymerase III subunit delta' [K02341; EC 2.7.7.7]
- C6P13_04140: DNA polymerase III subunit delta [K02340; EC 2.7.7.7]
- C6P13_10320: DNA polymerase III subunit beta [K02338; EC 2.7.7.7]
- C6P13_09105: replicative DNA helicase [K02314; EC 5.6.2.3]
- dnaG (C6P13_05265): DNA primase [K02316; EC 2.7.7.101]
- C6P13_05990: single-stranded DNA-binding protein [K03111]
- C6P13_09425: single-stranded DNA-binding protein [K03111]
- C6P13_07530: ribonuclease HI [K03469; EC 3.1.26.4]
- C6P13_00125: ribonuclease H [K03469; EC 3.1.26.4]
- C6P13_05100: ribonuclease HII [K03470; EC 3.1.26.4]
- C6P13_05335: DNA polymerase I [K02335; EC 2.7.7.7]
- ligA (C6P13_05785): NAD-dependent DNA ligase LigA [K01972; EC 6.5.1.2]

Name of this pathway: DNA replication - Weissella confusa
KEGG pathway wcf03030
Class: Genetic Information Processing > Replication and repair
